Butirosin and neomycin biosynthesis in Oryza sativa subsp. japonica
Subsystem of Path2Models BMID000000141346, a genome-scale metabolic model of Oryza sativa subsp. japonica. It holds 1 reaction and 9 genes.
The model assigns no subsystems; reactions are grouped by the KEGG pathway of their KEGG reaction, so a group may be only a fragment of its pathway. Arrows are two-way because the pipeline did not curate directions.

1. ATP:D-glucose 6-phosphotransferase, EC 2.7.1.1, 2.7.1.2
   H(+) + beta-D-glucose 6-phosphate(2-) + ADP <=> ATP + D-glucopyranose  (intracellular)
   Genes: LOC4324666 or LOC4326516 or LOC4326547 or LOC4326776 or LOC4338010 or LOC4339361 or LOC4339420 or LOC4342654 or LOC4343113